Canavanine biosynthesis

Organism: Zea mays ver5
Source: Plant Reactome R-ZMY-1119444; GO: amino acid biosynthetic process (GO:0008652)

Inferred computationally, by protein orthology, from the curated rice pathway; names of forms and residue numbers follow that pathway's proteins.

Part of: Amino acid biosynthesis

Steps in order:

Step 1. L-canaline+carbamoyl-phosphate->O-ureidohomoserine+phosphate
Equation: L-canaline + CAP → O-ureidohomoserine + Pi
Compartment: cytosol
Catalysed by: Ornithine carbamoyltransferase, ornithine carbamoyltransferase activity (EC 2.1.3.3)
Where:
  CAP = carbamoyl phosphate(2-)
  Ornithine carbamoyltransferase = any of Homologues of aspartate carbamoyltransferase (LOC_OS08G15030.1), Homologues of ornithine carbamoyltransferase (LOC_OS02G47590)
  Homologues of aspartate carbamoyltransferase (LOC_OS08G15030.1) = any of Zm00001eb412930, Zm00001eb178070
  Homologues of ornithine carbamoyltransferase (LOC_OS02G47590) = any of Zm00001eb403320, Zm00001eb252020, Zm00001eb188330, Zm00001eb126200
Leads to: step 2

Step 2. O-ureidohomoserine+L-aspartate+ATP->canavaninosuccinate+AMP+diphosphate
Equation: O-ureidohomoserine + L-Asp + ATP → canavaninosuccinate + AMP + PPi
Compartment: cytosol
Catalysed by: Zm00001eb411740, argininosuccinate synthase activity (EC 6.3.4.5)
Where:
  L-Asp = L-aspartate(1-)

Genes (7): Zm00001eb126200, Zm00001eb178070, Zm00001eb188330, Zm00001eb252020, Zm00001eb403320, Zm00001eb411740, Zm00001eb412930